Organism: Spiroplasma gladiatoris. Proteins placed by automatic annotation (unreviewed entries).

Sub-pathway: AMP from ADP
Step 1 of 1: adenylate kinase (EC 2.7.4.3). Genes: adk (SGLAD_v1c09200, A0A4V1AQD5)
  AMP + ATP = 2 ADP [RHEA:12973]

Sub-pathway: AMP from adenine
Step 1 of 1: adenine phosphoribosyltransferase (EC 2.4.2.7). Genes: apt (SGLAD_v1c04410, A0A4P7AJD4)
  AMP + diphosphate = 5-phospho-alpha-D-ribose 1-diphosphate + adenine [RHEA:16609]

Pathway: AMP biosynthesis via salvage pathway (purine metabolism) in Spiroplasma gladiatoris.
